A KEGG organism pathway
Organism: Segatella oris (Prokaryotes > Bacteria > Bacteroidota > Segatella)
The steps and any description are KEGG's general ones. This genome's genes are matched to them by orthology.

Reactions
2-Phosphoglycolate => Glycolate. 2-Phosphoglycolate + H2O <=> Glycolate + Orthophosphate (R01334, EC 3.1.3.18). Catalysed by phosphoglycolate phosphatase: gph_1 (NCTC13071_00428), gph_2 (NCTC13071_01859).
Glycine => L-Serine. 5,10-Methylenetetrahydrofolate + Glycine + H2O <=> Tetrahydrofolate + L-Serine (R00945, EC 2.1.2.1). Catalysed by glycine hydroxymethyltransferase: glyA (NCTC13071_01492).
Hydroxypyruvate => D-Glycerate. D-Glycerate + NAD+ <=> Hydroxypyruvate + NADH + H+ (R01388, EC 1.1.1.29). Catalysed by glycerate dehydrogenase: NCTC13071_01719.
(S)-Malate <=> Oxaloacetate. (S)-Malate + NAD+ <=> Oxaloacetate + NADH + H+ (R00342, EC 1.1.1.37). Catalysed by malate dehydrogenase: mdh (NCTC13071_00263).
Glycolate <=> Glyoxylate. Glycolate + NAD+ <=> Glyoxylate + NADH + H+ (R00717, EC 1.1.1.29). Catalysed by glycerate dehydrogenase: NCTC13071_01719.
L-Glutamate => L-Glutamine. ATP + L-Glutamate + Ammonia <=> ADP + Orthophosphate + L-Glutamine (R00253, EC 6.3.1.2). Catalysed by glutamine synthetase: glnA (NCTC13071_00598).
D-Glycerate => 2-Phospho-D-glycerate. D-Glycerate + ATP <=> 2-Phospho-D-glycerate + ADP (R08572, EC 2.7.1.165). Catalysed by glycerate 2-kinase: glxK (NCTC13071_00226).
Acetate => Acetyl-CoA. ATP + Acetate + CoA <=> AMP + Diphosphate + Acetyl-CoA (R00235, EC 6.2.1.1). Catalysed by acetyl-CoA synthetase: acs (NCTC13071_02536).
4-Hydroxy-2-oxoglutarate <=> Pyruvate + Glyoxylate (R00470, EC 4.1.3.42). Catalysed by 2-dehydro-3-deoxyphosphogluconate aldolase / (4S)-4-hydroxy-2-oxoglutarate aldolase: eda (NCTC13071_01422).
N-Formylderivatives => Formate. 10-Formyltetrahydrofolate + H2O <=> Formate + Tetrahydrofolate (R00944, EC 3.5.1.10). Catalysed by formyltetrahydrofolate deformylase: purU (NCTC13071_01582).

Compounds on the reference map, across all species
Oxygen; CO2; Ammonia; Pyruvate; Acetyl-CoA; L-Glutamate; 2-Oxoglutarate; Hydrogen peroxide; Acetate; Oxaloacetate; Glycine; Succinate; Glyoxylate; Formate; L-Glutamine; L-Serine; Succinyl-CoA; Propanoyl-CoA; Glycerone phosphate; Butanoyl-CoA; (S)-Malate; Citrate; Glycolate; Hydroxypyruvate; 3-Phospho-D-glycerate; Oxalate; D-Glycerate; Glycolaldehyde; Isocitrate; Oxalyl-CoA; Acetoacetyl-CoA; cis-Aconitate; meso-Tartaric acid; 2-Phospho-D-glycerate; (S)-Methylmalonyl-CoA; Formyl-CoA; Crotonoyl-CoA; Pentanoyl-CoA; (R,R)-Tartaric acid; Dihydroxyfumarate; 2-Phosphoglycolate; 4-Hydroxy-2-oxoglutarate; 2-Hydroxy-3-oxopropanoate; D-Ribulose 1,5-bisphosphate; (R)-Methylmalonyl-CoA; Ethylene glycol; Mesaconate; 3-Ethylmalate; 3-Oxalomalate; 3-Propylmalate; Formyl phosphate; 2-Hydroxy-3-oxoadipate; 2-Hydroxy-3-oxosuccinate; trans-2,3-Epoxysuccinate; (R)-3-Hydroxybutanoyl-CoA; L-threo-3-Methylaspartate; L-Malyl-CoA; L-erythro-3-Methylmalyl-CoA; 2-Methylfumaryl-CoA; N-Formylderivatives; (2S)-Ethylmalonyl-CoA; (2S)-Methylsuccinyl-CoA; (2R)-Ethylmalonyl-CoA; D-Ribulose 1-phosphate

The pathway described above: Glyoxylate and dicarboxylate metabolism - Segatella oris
KEGG pathway poc00630
Class: Metabolism > Carbohydrate metabolism

Related pathways
Glycolysis / Gluconeogenesis; Citrate cycle (TCA cycle); Pentose phosphate pathway; Ascorbate and aldarate metabolism; Purine metabolism; Alanine, aspartate and glutamate metabolism; Glycine, serine and threonine metabolism; Pyruvate metabolism; Vitamin B6 metabolism; Nitrogen metabolism
